Glycosylphosphatidylinositol-anchor biosynthesis in Chanos chanos

Class: Glycolipid biosynthesis. Proteins placed by automatic annotation (unreviewed entries).

Member: phosphatidylinositol N-acetylglucosaminyltransferase (EC 2.4.1.198). Genes: piga (A0A6J2WGC2)
  a 1,2-diacyl-sn-glycero-3-phospho-(1D-myo-inositol) + UDP-N-acetyl-alpha-D-glucosamine = a 6-(N-acetyl-alpha-D-glucosaminyl)-1-(1,2-diacyl-sn-glycero-3-phospho)-1D-myo-inositol + UDP + H(+) [RHEA:14789]
Other members. Genes: pigg (A0A6J2UQ92), pigm (A0A6J2UWP9), pigo (A0A6J2UY01), pign (A0A6J2UYA6), pigh (A0A6J2V7R7), pigc (A0A6J2VC00), pigf (A0A6J2VHW6), pigk (A0A6J2VJF7), pigu (A0A6J2VVB1), pigs (A0A6J2VY72), pigv (A0A6J2W240), pigx (A0A6J2WN22), pigp (A0A6J2WUK0), pigl (A0A6J2WX88), pigw (A0A6J2WXF8)
